L-serine biosynthesis I

Organism: Camellia sinensis
Source: TeaCyc enzyme list, placed on PMN pathways by enzyme name (computationally predicted pathway/genome database)

Identifier: SERSYN-PWY
Pathway class: L-serine Biosynthesis
Linked pathways: 3-phospho-D-glycerate -> glycolysis I (from glucose 6-phosphate); L-serine -> L-tryptophan biosynthesis -> glycine biosynthesis I -> L-cysteine biosynthesis I; 3-phospho-D-glycerate -> Glycolysis
Evidence in the reference record: experimental

Summary (from the reference record of this pathway):
Serine biosynthesis in plants proceeds by two pathways, the so called phosphorylated pathway and the glycolate pathway. In the phosphorylated pathway (depicted here), serine is derived from 3-phosphoglycerate, an intermediate of glycolysis. This pathway also operates in bacteria, yeast, and animals. In the glycolate pathway, which is part of photorespiration (photorespiration), serine is derived from glycolate via glycine. The glycolate pathway dominates in the photosynthetic tissues. Most of the serine produced in this pathway continues with the photorespiration pathway and is returned to Calvin cycle via hydroxypyruvate and glycerate. The phosphorylated pathway is thought to contribute to serine biosynthesis in the dark and in non-photosynthetic tissues. Genes of the phosphorylated pathway are upregulated by high salinity, flood and cold. It indicates that the phosphorylated pathway is also important in supplying serine under environmental stresses.

Reaction steps:
1. 3-phospho-D-glycerate + NAD+ <=> H+ + 3-phosphooxypyruvate + NADH (EC 1.1.1.95; PGLYCDEHYDROG-RXN)
   enzyme: D-3-phosphoglycerate dehydrogenase, encoded by CSS0000561, CSS0005661, CSS0026600, CSS0006403, CSS0047612, CSS0016973, CSS0019362
2. L-glutamate + 3-phosphooxypyruvate <=> O-phospho-L-serine + 2-oxoglutarate (EC 2.6.1.52; PSERTRANSAM-RXN)
   enzyme: 3-phosphoserine aminotransferase, encoded by CSS0042676, CSS0005640
3. O-phospho-L-serine + H2O => L-serine + phosphate (EC 3.1.3.3; RXN0-5114; location: periplasm (sensu Gram-negative Bacteria), cytosol)
   no enzyme is linked to this step in the database

Genes (9): CSS0000561, CSS0005661, CSS0026600, CSS0006403, CSS0047612, CSS0016973, CSS0019362, CSS0042676, CSS0005640
